# Chloroalkane and chloroalkene degradation - Paenibacillus aurantius
KEGG pathway paun00625
Organism: Paenibacillus aurantius (Prokaryotes > Bacteria > Bacilli > Paenibacillus)
The steps and any description are KEGG's general ones. This genome's genes are matched to them by orthology.
Class: Metabolism > Xenobiotics biodegradation and metabolism

Reactions:
  1,2-Dichloroethane => 2-Chloroethanol. 1,2-Dichloroethane + H2O <=> 2-Chloroethanol + Hydrochloric acid (R05284, EC 3.8.1.5). Catalysed by haloalkane dehalogenase: MJA45_26255.
  trans-1,3-Dichloropropene => trans-3-Chloro-2-propene-1-ol. trans-1,3-Dichloropropene + H2O <=> trans-3-Chloro-2-propene-1-ol + Hydrochloric acid (R05367, EC 3.8.1.5). Catalysed by haloalkane dehalogenase: MJA45_26255.
  trans-3-Chloro-2-propene-1-ol => trans-3-Chloroallyl aldehyde. trans-3-Chloro-2-propene-1-ol + NAD+ <=> trans-3-Chloroallyl aldehyde + NADH + H+ (R05233, EC 1.1.1.1). Catalysed by S-(hydroxymethyl)glutathione dehydrogenase / alcohol dehydrogenase: MJA45_05550, MJA45_28210.
  cis-1,3-Dichloropropene => cis-3-Chloro-2-propene-1-ol. cis-1,3-Dichloropropene + H2O <=> cis-3-Chloro-2-propene-1-ol + Hydrochloric acid (R05368, EC 3.8.1.5). Catalysed by haloalkane dehalogenase: MJA45_26255.
  cis-3-Chloro-2-propene-1-ol => cis-3-Chloroallyl aldehyde. cis-3-Chloro-2-propene-1-ol + NAD+ <=> cis-3-Chloroallyl aldehyde + NADH + H+ (R05234, EC 1.1.1.1). Catalysed by S-(hydroxymethyl)glutathione dehydrogenase / alcohol dehydrogenase: MJA45_05550, MJA45_28210.

Other genes on the map:
  MJA45_19960: HAD family hydrolase
